Pathway: Aminoacyl-tRNA biosynthesis - Cylindrospermum stagnale
KEGG pathway csg00970
Organism: Cylindrospermum stagnale (Prokaryotes > Bacteria > Cyanobacteriota > Cylindrospermum)
Derived from the reference map by orthology, which does not show that the pathway is active here.
Class: Genetic Information Processing > Translation

Reactions:
* L-Glutamate => L-Glutamyl-tRNA(Glu). tRNA(Glu) + L-Glutamate + ATP <=> L-Glutamyl-tRNA(Glu) + Diphosphate + AMP (R05578, EC 6.1.1.17). Catalysed by glutamyl-tRNA synthetase: Cylst_2195.

Other genes on the map:
* Cylst_0272: tRNA-Ala [K14218]
* Cylst_1776: tRNA-Ala [K14218]
* Cylst_2901: tRNA-Ala [K14218]
* Cylst_2902: tRNA-Ala [K14218]
* Cylst_4473: tRNA-Ala [K14218]
* Cylst_4786: tRNA-Ala [K14218]
* Cylst_5917: tRNA-Ala [K14218]
* Cylst_2903: tRNA-Arg [K14219]
* Cylst_3163: tRNA-Arg [K14219]
* Cylst_4750: tRNA-Arg [K14219]
* Cylst_5309: tRNA-Arg [K14219]
* Cylst_5808: tRNA-Arg [K14219]
* Cylst_0408: tRNA-Asn [K14220]
* Cylst_2911: tRNA-Asn [K14220]
* Cylst_2194: tRNA-Asp [K14221]
* Cylst_2918: tRNA-Asp [K14221]
* Cylst_2546: tRNA-Cys [K14222]
* Cylst_2917: tRNA-Cys [K14222]
* Cylst_0384: tRNA-Gln [K14223]
* Cylst_2910: tRNA-Gln [K14223]
* Cylst_2915: tRNA-Glu [K14224]
* Cylst_2929: tRNA-Glu [K14224]
* Cylst_0198: tRNA-Gly [K14225]
* Cylst_2491: tRNA-Gly [K14225]
* Cylst_2669: tRNA-Gly [K14225]
* Cylst_2904: tRNA-Gly [K14225]
* Cylst_0729: tRNA-His [K14226]
* Cylst_2900: tRNA-OTHER [K14226]
* Cylst_0271: tRNA-Ile [K14227]
* Cylst_1777: tRNA-Ile [K14227]
* Cylst_0374: tRNA-Leu [K14228]
* Cylst_0381: tRNA-Leu [K14228]
* Cylst_2906: tRNA-Leu [K14228]
* Cylst_2908: tRNA-Leu [K14228]
* Cylst_2909: tRNA-Leu [K14228]
* Cylst_4137: tRNA-Leu [K14228]
* Cylst_5580: tRNA-Leu [K14228]
* Cylst_0040: tRNA-Lys [K14229]
* Cylst_2899: tRNA-Lys [K14229]
* Cylst_3480: tRNA-Lys [K14229]
* Cylst_1566: tRNA-OTHER [K14230]
* Cylst_2794: tRNA-Met [K14230]
* Cylst_2916: tRNA-Met [K14230]
* Cylst_3517: tRNA-Met [K14230]
* Cylst_2912: tRNA-Phe [K14231]
* Cylst_4839: tRNA-Phe [K14231]
* Cylst_2907: tRNA-Pro [K14232]
* Cylst_3456: tRNA-Pro [K14232]
* Cylst_3600: tRNA-Pro [K14232]
* Cylst_4866: tRNA-Pro [K14232]
* Cylst_0626: tRNA-Ser [K14233]
* Cylst_1769: tRNA-Ser [K14233]
* Cylst_2913: tRNA-Ser [K14233]
* Cylst_2968: tRNA-Ser [K14233]
* Cylst_3132: tRNA-Ser [K14233]
* Cylst_1336: tRNA-Thr [K14234]
* Cylst_2905: tRNA-Thr [K14234]
* Cylst_5070: tRNA-Thr [K14234]
* Cylst_5312: tRNA-Thr [K14234]
* Cylst_5161: tRNA-Trp [K14235]
* Cylst_2914: tRNA-OTHER [K14236]
* Cylst_5313: tRNA-Tyr [K14236]
* Cylst_3303: tRNA-Val [K14237]
* Cylst_5765: tRNA-Val [K14237]
* Cylst_5925: tRNA-Val [K14237]
* Cylst_1177: glutamyl-tRNA(Gln) and/or aspartyl-tRNA(Asn) amidotransferase,
* Cylst_2132: glutamyl-tRNA(Gln) and/or aspartyl-tRNA(Asn) amidotransferase,
* Cylst_0091: glutamyl-tRNA(Gln) and/or aspartyl-tRNA(Asn) amidotransferase,
